Organism: Methylotenera oryzisoli. Proteins placed by automatic annotation (unreviewed entries).

Member: ribonucleoside-diphosphate reductase (EC 1.17.4.1). Genes: C3Y98_10590 (A0A4Y9VP07), C3Y98_10585 (A0A4Y9VP46)
  a 2'-deoxyribonucleoside 5'-diphosphate + [thioredoxin]-disulfide + H2O = a ribonucleoside 5'-diphosphate + [thioredoxin]-dithiol [RHEA:23252]

Pathway: DNA replication (genetic information processing) in Methylotenera oryzisoli.
